Vancomycin resistance - Pseudomonas monsensis
KEGG pathway pmoe01502
Organism: Pseudomonas monsensis (Prokaryotes > Bacteria > other Gammaproteobacteria > Pseudomonas)
Derived from the reference map by orthology, which does not show that the pathway is active here.
Class: Human Diseases > Drug resistance: antimicrobial

Vancomycin (VCM) is a glycopeptide antibiotic agent that inhibits the synthesis of peptidolgycan in the production of bacterial cell walls. It is active in most Gram-positive bacteria and acts by binding to the D-Ala-D-Ala C-terminus of pentapeptide, thus blocking the addition of subunits to the peptidoglycan backbone. The resistance to VCM was first described among enterococci in the late 1980s in Europe. Subsequently, vancomycin-resistant enteococci (VRE) have been observed in many countries. The genes encoding resistance are carried on plasmids that can tranfer themselves from cell to cell and on tranponsons that can jump from plamids to the chromosome. Up to now, at least six resistance operon types are characterized, namely VanA, VanB, VanC, VanD, VanE and VanG. The VanA and VanB operons are detected on plasmids or in the chromosome, whereas the rest are found in the chromosome. In addition, Streptomyces, which is non-pathogenic, non-glycopeptide-producing actinomycete, also shows high-level resistance to VCM. In Streptomyces, novel genes (vanK and vanJ) are characterized with no counterparts found in the resistance clusters of pathogenic bacteria. The expression of vancomycin resistance pathway is induced by the VanS-VanR two component system, and D-Ala-D-Lac or D-Ala-D-Ser dipsipeptides are formed in place of D-Ala-D-Ala dipeptide. Thus, VCM cannot bind to pentadepsipeptide[D-Lac] or pentadepsipeptide[D-Ser]. The D-Ala-D-Lac variation shows high levels of resistance to VCM, especially in VanA type, wheras the D-Ala-D-Ser variation shows low levels of resistance. The modified pepidoglycan can interact with cross-linking enzymes (PBPs), thus cell wall is successfully formed.

Genes:
* HV782_024035: D-alanine--D-alanine ligase [K01921; EC 6.3.2.4]
* alr (HV782_000050): alanine racemase [K01775; EC 5.1.1.1]
* HV782_024065: UDP-N-acetylmuramoyl-tripeptide--D-alanyl-D-alanine ligase [K01929; EC 6.3.2.10]
* mraY (HV782_024060): phospho-N-acetylmuramoyl-pentapeptide-transferase [K01000; EC 2.7.8.13]
* murG (HV782_024045): undecaprenyldiphospho-muramoylpentapeptide beta-N-acetylglucosaminyltransferase [K02563; EC 2.4.1.227]
* HV782_011490: VanW family protein [K18346]
